L-arginine biosynthesis in Gimesia algae

Class: Amino-acid biosynthesis. Proteins placed by automatic annotation (unreviewed entries).

Sub-pathway: N(2)-acetyl-L-ornithine from L-glutamate
Step 1 of 4: amino-acid N-acetyltransferase (EC 2.3.1.1); glutamate N-acetyltransferase (EC 2.3.1.35). Genes: argJ (Pan161_22070, A0A517VC25)
  L-glutamate + acetyl-CoA = N-acetyl-L-glutamate + CoA + H(+) [RHEA:24292]
  N(2)-acetyl-L-ornithine + L-glutamate = N-acetyl-L-glutamate + L-ornithine [RHEA:15349]
Step 2 of 4: acetylglutamate kinase (EC 2.7.2.8). Genes: argB (Pan161_39690, A0A517VH15)
  N-acetyl-L-glutamate + ATP = N-acetyl-L-glutamyl 5-phosphate + ADP [RHEA:14629]
Step 3 of 4: N-acetyl-gamma-glutamyl-phosphate reductase (EC 1.2.1.38). Genes: argC (Pan161_22080, A0A517VC27)
  N-acetyl-L-glutamate 5-semialdehyde + phosphate + NADP(+) = N-acetyl-L-glutamyl 5-phosphate + NADPH + H(+) [RHEA:21588]
Step 4 of 4: acetylornithine transaminase (EC 2.6.1.11). Genes: argD (Pan161_44770, A0A517VIG8)
  N(2)-acetyl-L-ornithine + 2-oxoglutarate = N-acetyl-L-glutamate 5-semialdehyde + L-glutamate [RHEA:18049]

Sub-pathway: carbamoyl phosphate from bicarbonate
Step 1 of 1: carbamoyl-phosphate synthase (glutamine-hydrolyzing) (EC 6.3.5.5). Genes: carA (Pan161_21760, A0A517VBY5)
  hydrogencarbonate + L-glutamine + 2 ATP + H2O = carbamoyl phosphate + L-glutamate + 2 ADP + phosphate + 2 H(+) [RHEA:18633]
  L-glutamine + H2O = L-glutamate + NH4(+) [RHEA:15889]
Step 1 of 1: carbamoyl-phosphate synthase (glutamine-hydrolyzing) (EC 6.3.5.5); carbamoyl-phosphate synthase (ammonia) (EC 6.3.4.16). Genes: carB (Pan161_58270, A0A517VM92)
  hydrogencarbonate + L-glutamine + 2 ATP + H2O = carbamoyl phosphate + L-glutamate + 2 ADP + phosphate + 2 H(+) [RHEA:18633]
  hydrogencarbonate + NH4(+) + 2 ATP = carbamoyl phosphate + 2 ADP + phosphate + 2 H(+) [RHEA:18029]

Sub-pathway: L-arginine from L-ornithine and carbamoyl phosphate
Step 2 of 3: argininosuccinate synthase (EC 6.3.4.5). Genes: argG (Pan161_30550, A0A517VEG3)
  L-citrulline + L-aspartate + ATP = 2-(N(omega)-L-arginino)succinate + AMP + diphosphate + H(+) [RHEA:10932]
Step 3 of 3: argininosuccinate lyase (EC 4.3.2.1). Genes: argH (Pan161_37210, A0A517VGI9)
  2-(N(omega)-L-arginino)succinate = fumarate + L-arginine [RHEA:24020]
